1-deoxy-D-xylulose 5-phosphate biosynthesis in Acinetobacter equi

Class: Metabolic intermediate biosynthesis. Proteins placed by automatic annotation (unreviewed entries).

Sub-pathway: 1-deoxy-D-xylulose 5-phosphate from D-glyceraldehyde 3-phosphate and pyruvate
Step 1 of 1: 1-deoxy-D-xylulose-5-phosphate synthase (EC 2.2.1.7). Genes: dxs (AOY20_02480, A0A0N9V5J2)
  D-glyceraldehyde 3-phosphate + pyruvate + H(+) = 1-deoxy-D-xylulose 5-phosphate + CO2 [RHEA:12605]
